Organism: Cerasicoccus arenae. Proteins placed by automatic annotation (unreviewed entries).

Member: preQ1 synthase (EC 1.7.1.13). Genes: queF (GCM10007047_20840, A0A8J3GD47)
  7-aminomethyl-7-carbaguanine + 2 NADP(+) = 7-cyano-7-carbaguanine + 2 NADPH + 3 H(+) [RHEA:13409]
Member: tRNA-guanosine(34) preQ1 transglycosylase (EC 2.4.2.29). Genes: tgt-1 (GCM10007047_00570, A0A8J3GCN5)
  7-aminomethyl-7-carbaguanine + guanosine(34) in tRNA = 7-aminomethyl-7-carbaguanosine(34) in tRNA + guanine [RHEA:24104]
Member: S-adenosylmethionine:tRNA ribosyltransferase-isomerase (EC 2.4.99.17). Genes: queA (GCM10007047_03200, A0A8J3D900)
  7-aminomethyl-7-carbaguanosine(34) in tRNA + S-adenosyl-L-methionine = epoxyqueuosine(34) in tRNA + adenine + L-methionine + 2 H(+) [RHEA:32155]
Member: epoxyqueuosine reductase (EC 1.17.99.6). Genes: queG (GCM10007047_06520, A0A8J3DDK4)
  epoxyqueuosine(34) in tRNA + AH2 = queuosine(34) in tRNA + A + H2O [RHEA:32159]

Pathway: tRNA-queuosine biosynthesis (trna modification) in Cerasicoccus arenae.
